MapMan bin: RNA biosynthesis > transcriptional regulation > transcription factor (PHD)
Species: Oryza sativa ssp. indica
Database: MapMan bin assignment (PLAZA 5.0)
Identifier: 15.5.29
Parent bin: RNA biosynthesis > transcriptional regulation

Genes assigned to this bin (6):
- OsR498G0714898800.01
- OsR498G0306931400.01
- OsR498G0917576300.01
- OsR498G0102442700.01
- OsR498G1119415600.01
- OsR498G1119661800.01
